# gene05175-v1.0-hybrid targets (part 2 of 2)

Organism: Fragaria vesca
Source: PlantRegMap
Method: promoter scan with the factor's binding motif, no further support

Genes with the motif in their promoter, continued:
gene20060-v1.0-hybrid, gene00894-v1.0-hybrid, gene01550-v1.0-hybrid, gene06575-v1.0-hybrid, gene12743-v1.0-hybrid, gene05007-v1.0-hybrid, gene32076-v1.0-hybrid, gene05025-v1.0-hybrid, gene28431-v1.0-hybrid, gene23203-v1.0-hybrid, gene18340-v1.0-hybrid, gene17525-v1.0-hybrid, gene30834-v1.0-hybrid, gene27710-v1.0-hybrid, gene29578-v1.0-hybrid, gene31672-v1.0-hybrid, gene19878-v1.0-hybrid, gene22136-v1.0-hybrid, gene31417-v1.0-hybrid, gene15946-v1.0-hybrid, gene18880-v1.0-hybrid, gene03288-v1.0-hybrid, gene08137-v1.0-hybrid, gene00758-v1.0-hybrid, gene00184-v1.0-hybrid,
gene00301-v1.0-hybrid, gene18794-v1.0-hybrid, gene17208-v1.0-hybrid, gene18605-v1.0-hybrid, gene01827-v1.0-hybrid, gene27287-v1.0-hybrid, gene09139-v1.0-hybrid, gene10864-v1.0-hybrid, gene21534-v1.0-hybrid, gene25455-v1.0-hybrid, gene21558-v1.0-hybrid, gene23381-v1.0-hybrid, gene13886-v1.0-hybrid, gene15393-v1.0-hybrid, gene28062-v1.0-hybrid, gene30597-v1.0-hybrid, gene02483-v1.0-hybrid, gene05616-v1.0-hybrid, gene15382-v1.0-hybrid, gene00668-v1.0-hybrid, gene10675-v1.0-hybrid, gene03675-v1.0-hybrid, gene18185-v1.0-hybrid, gene01875-v1.0-hybrid, gene23943-v1.0-hybrid,
gene16813-v1.0-hybrid, gene14782-v1.0-hybrid, gene11672-v1.0-hybrid, gene11706-v1.0-hybrid, gene05656-v1.0-hybrid, gene11829-v1.0-hybrid, gene21800-v1.0-hybrid, gene06544-v1.0-hybrid, gene09109-v1.0-hybrid, gene28381-v1.0-hybrid, gene34466-v1.0-hybrid, gene06614-v1.0-hybrid, gene30726-v1.0-hybrid, gene14595-v1.0-hybrid, gene21297-v1.0-hybrid, gene34912-v1.0-hybrid, gene34481-v1.0-hybrid, gene27309-v1.0-hybrid, gene35075-v1.0-hybrid, gene03654-v1.0-hybrid, gene05342-v1.0-hybrid, gene27022-v1.0-hybrid, gene34488-v1.0-hybrid, gene16361-v1.0-hybrid, gene24657-v1.0-hybrid,
gene21949-v1.0-hybrid, gene14269-v1.0-hybrid, gene12571-v1.0-hybrid, gene28680-v1.0-hybrid, gene26651-v1.0-hybrid, gene23350-v1.0-hybrid, gene11394-v1.0-hybrid, gene15835-v1.0-hybrid, gene13162-v1.0-hybrid, gene31166-v1.0-hybrid, gene16061-v1.0-hybrid, gene35143-v1.0-hybrid, gene15528-v1.0-hybrid, gene14253-v1.0-hybrid, gene15214-v1.0-hybrid, gene23462-v1.0-hybrid, gene30085-v1.0-hybrid, gene18312-v1.0-hybrid, gene04195-v1.0-hybrid, gene00538-v1.0-hybrid, gene07802-v1.0-hybrid, gene11400-v1.0-hybrid, gene05110-v1.0-hybrid, gene04428-v1.0-hybrid, gene02585-v1.0-hybrid,
gene27363-v1.0-hybrid, gene34205-v1.0-hybrid, gene15413-v1.0-hybrid, gene23760-v1.0-hybrid, gene10339-v1.0-hybrid, gene03750-v1.0-hybrid, gene09997-v1.0-hybrid, gene18835-v1.0-hybrid, gene00202-v1.0-hybrid, gene10922-v1.0-hybrid, gene31868-v1.0-hybrid, gene33993-v1.0-hybrid, gene30384-v1.0-hybrid, gene27437-v1.0-hybrid, gene11857-v1.0-hybrid, gene32660-v1.0-hybrid, gene17040-v1.0-hybrid, gene00579-v1.0-hybrid, gene01295-v1.0-hybrid, gene15753-v1.0-hybrid, gene14272-v1.0-hybrid, gene25508-v1.0-hybrid, gene21356-v1.0-hybrid, gene01451-v1.0-hybrid, gene30595-v1.0-hybrid,
gene21121-v1.0-hybrid, gene15157-v1.0-hybrid, gene16626-v1.0-hybrid, gene30120-v1.0-hybrid, gene11645-v1.0-hybrid, gene01421-v1.0-hybrid, gene03023-v1.0-hybrid, gene34936-v1.0-hybrid, gene16373-v1.0-hybrid, gene07678-v1.0-hybrid, gene12948-v1.0-hybrid, gene03690-v1.0-hybrid, gene17309-v1.0-hybrid, gene26780-v1.0-hybrid, gene16434-v1.0-hybrid, gene04922-v1.0-hybrid, gene11644-v1.0-hybrid, gene18618-v1.0-hybrid, gene18682-v1.0-hybrid, gene34017-v1.0-hybrid, gene15356-v1.0-hybrid, gene18257-v1.0-hybrid, gene12187-v1.0-hybrid, gene23902-v1.0-hybrid, gene19141-v1.0-hybrid,
gene21196-v1.0-hybrid, gene24784-v1.0-hybrid, gene26901-v1.0-hybrid, gene10972-v1.0-hybrid, gene06080-v1.0-hybrid, gene21277-v1.0-hybrid, gene08724-v1.0-hybrid, gene11616-v1.0-hybrid, gene02603-v1.0-hybrid, gene28001-v1.0-hybrid, gene06055-v1.0-hybrid, gene00255-v1.0-hybrid, gene11194-v1.0-hybrid, gene30428-v1.0-hybrid, gene10109-v1.0-hybrid, gene09376-v1.0-hybrid, gene17594-v1.0-hybrid, gene01077-v1.0-hybrid, gene32476-v1.0-hybrid, gene01362-v1.0-hybrid, gene14296-v1.0-hybrid, gene16630-v1.0-hybrid, gene16638-v1.0-hybrid, gene02326-v1.0-hybrid, gene17247-v1.0-hybrid,
gene17477-v1.0-hybrid, gene27987-v1.0-hybrid, gene14689-v1.0-hybrid, gene31536-v1.0-hybrid, gene29457-v1.0-hybrid, gene31872-v1.0-hybrid, gene29325-v1.0-hybrid, gene24493-v1.0-hybrid, gene22913-v1.0-hybrid, gene34865-v1.0-hybrid, gene29571-v1.0-hybrid, gene27068-v1.0-hybrid, gene11115-v1.0-hybrid, gene08558-v1.0-hybrid, gene20896-v1.0-hybrid, gene07791-v1.0-hybrid, gene31112-v1.0-hybrid, gene23701-v1.0-hybrid, gene10635-v1.0-hybrid, gene30771-v1.0-hybrid, gene10719-v1.0-hybrid, gene34776-v1.0-hybrid, gene20429-v1.0-hybrid, gene22858-v1.0-hybrid, gene24965-v1.0-hybrid,
gene18725-v1.0-hybrid, gene02104-v1.0-hybrid, gene34156-v1.0-hybrid, gene13017-v1.0-hybrid, gene25054-v1.0-hybrid, gene05530-v1.0-hybrid, gene24301-v1.0-hybrid, gene07993-v1.0-hybrid, gene14085-v1.0-hybrid, gene23287-v1.0-hybrid, gene11891-v1.0-hybrid, gene00165-v1.0-hybrid, gene27208-v1.0-hybrid, gene03840-v1.0-hybrid, gene19923-v1.0-hybrid, gene08404-v1.0-hybrid, gene20955-v1.0-hybrid, gene01673-v1.0-hybrid, gene20875-v1.0-hybrid, gene27633-v1.0-hybrid, gene33972-v1.0-hybrid, gene24546-v1.0-hybrid, gene17550-v1.0-hybrid, gene10799-v1.0-hybrid, gene15705-v1.0-hybrid,
gene11315-v1.0-hybrid, gene25499-v1.0-hybrid, gene10269-v1.0-hybrid, gene17264-v1.0-hybrid, gene06164-v1.0-hybrid, gene15755-v1.0-hybrid, gene26735-v1.0-hybrid, gene15212-v1.0-hybrid, gene00429-v1.0-hybrid, gene01034-v1.0-hybrid, gene28298-v1.0-hybrid, gene24195-v1.0-hybrid, gene16128-v1.0-hybrid, gene29398-v1.0-hybrid, gene20217-v1.0-hybrid, gene03572-v1.0-hybrid, gene14883-v1.0-hybrid, gene28470-v1.0-hybrid, gene11884-v1.0-hybrid, gene16144-v1.0-hybrid, gene31579-v1.0-hybrid, gene31794-v1.0-hybrid, gene22765-v1.0-hybrid, gene23349-v1.0-hybrid, gene13929-v1.0-hybrid,
gene20873-v1.0-hybrid, gene05389-v1.0-hybrid, gene34158-v1.0-hybrid, gene31854-v1.0-hybrid, gene16939-v1.0-hybrid, gene20432-v1.0-hybrid, gene28285-v1.0-hybrid, gene32053-v1.0-hybrid, gene18174-v1.0-hybrid, gene29063-v1.0-hybrid, gene15381-v1.0-hybrid, gene09371-v1.0-hybrid, gene00788-v1.0-hybrid, gene27707-v1.0-hybrid, gene34876-v1.0-hybrid, gene30230-v1.0-hybrid, gene32065-v1.0-hybrid, gene02424-v1.0-hybrid, gene30622-v1.0-hybrid, gene11306-v1.0-hybrid, gene01083-v1.0-hybrid, gene28257-v1.0-hybrid, gene32095-v1.0-hybrid, gene30575-v1.0-hybrid, gene31943-v1.0-hybrid,
gene35125-v1.0-hybrid, gene33980-v1.0-hybrid, gene30644-v1.0-hybrid, gene07039-v1.0-hybrid, gene20641-v1.0-hybrid, gene02776-v1.0-hybrid, gene12754-v1.0-hybrid, gene32394-v1.0-hybrid, gene19446-v1.0-hybrid, gene03411-v1.0-hybrid, gene34610-v1.0-hybrid, gene13799-v1.0-hybrid, gene27609-v1.0-hybrid, gene14921-v1.0-hybrid, gene25327-v1.0-hybrid, gene23358-v1.0-hybrid, gene13224-v1.0-hybrid, gene11890-v1.0-hybrid, gene13501-v1.0-hybrid, gene11705-v1.0-hybrid, gene14443-v1.0-hybrid, gene14878-v1.0-hybrid, gene29166-v1.0-hybrid, gene12931-v1.0-hybrid, gene03892-v1.0-hybrid,
gene29624-v1.0-hybrid, gene06809-v1.0-hybrid, gene31074-v1.0-hybrid, gene34889-v1.0-hybrid, gene20817-v1.0-hybrid, gene11545-v1.0-hybrid, gene00740-v1.0-hybrid, gene11395-v1.0-hybrid, gene32555-v1.0-hybrid, gene25417-v1.0-hybrid, gene10979-v1.0-hybrid, gene27108-v1.0-hybrid, gene22326-v1.0-hybrid, gene11736-v1.0-hybrid, gene07669-v1.0-hybrid, gene17881-v1.0-hybrid, gene20301-v1.0-hybrid, gene27081-v1.0-hybrid, gene32327-v1.0-hybrid, gene17386-v1.0-hybrid, gene25873-v1.0-hybrid, gene22190-v1.0-hybrid, gene20077-v1.0-hybrid, gene32169-v1.0-hybrid, gene35233-v1.0-hybrid,
gene32604-v1.0-hybrid, gene22117-v1.0-hybrid, gene24015-v1.0-hybrid, gene03882-v1.0-hybrid, gene09271-v1.0-hybrid, gene11703-v1.0-hybrid, gene11822-v1.0-hybrid, gene28985-v1.0-hybrid, gene10627-v1.0-hybrid, gene22189-v1.0-hybrid, gene28982-v1.0-hybrid, gene31339-v1.0-hybrid, gene05792-v1.0-hybrid, gene09488-v1.0-hybrid, gene17744-v1.0-hybrid, gene23266-v1.0-hybrid, gene24421-v1.0-hybrid, gene33912-v1.0-hybrid, gene10488-v1.0-hybrid, gene00961-v1.0-hybrid, gene22775-v1.0-hybrid, gene10187-v1.0-hybrid, gene13996-v1.0-hybrid, gene27713-v1.0-hybrid, gene10014-v1.0-hybrid,
gene12264-v1.0-hybrid, gene32693-v1.0-hybrid, gene15343-v1.0-hybrid, gene31510-v1.0-hybrid, gene20588-v1.0-hybrid, gene18445-v1.0-hybrid, gene18613-v1.0-hybrid, gene15959-v1.0-hybrid, gene25591-v1.0-hybrid, gene06065-v1.0-hybrid, gene13264-v1.0-hybrid, gene01336-v1.0-hybrid, gene16146-v1.0-hybrid, gene05206-v1.0-hybrid, gene26667-v1.0-hybrid, gene03117-v1.0-hybrid, gene32495-v1.0-hybrid, gene34575-v1.0-hybrid, gene20662-v1.0-hybrid, gene06852-v1.0-hybrid, gene02248-v1.0-hybrid, gene27080-v1.0-hybrid, gene07708-v1.0-hybrid, gene32265-v1.0-hybrid, gene30733-v1.0-hybrid,
gene10597-v1.0-hybrid, gene17641-v1.0-hybrid, gene15063-v1.0-hybrid, gene30711-v1.0-hybrid, gene18372-v1.0-hybrid, gene25718-v1.0-hybrid, gene24701-v1.0-hybrid, gene03667-v1.0-hybrid, gene35082-v1.0-hybrid, gene30007-v1.0-hybrid, gene04243-v1.0-hybrid, gene04175-v1.0-hybrid, gene29867-v1.0-hybrid, gene10856-v1.0-hybrid, gene34969-v1.0-hybrid, gene20137-v1.0-hybrid, gene28451-v1.0-hybrid, gene25403-v1.0-hybrid, gene29237-v1.0-hybrid, gene10277-v1.0-hybrid, gene30048-v1.0-hybrid, gene29577-v1.0-hybrid, gene04828-v1.0-hybrid, gene21704-v1.0-hybrid, gene22502-v1.0-hybrid,
gene08893-v1.0-hybrid, gene28241-v1.0-hybrid, gene11088-v1.0-hybrid, gene09384-v1.0-hybrid, gene34494-v1.0-hybrid, gene23612-v1.0-hybrid, gene13279-v1.0-hybrid, gene07427-v1.0-hybrid, gene20397-v1.0-hybrid, gene11421-v1.0-hybrid, gene25919-v1.0-hybrid, gene20332-v1.0-hybrid, gene34492-v1.0-hybrid, gene27763-v1.0-hybrid, gene05070-v1.0-hybrid, gene06417-v1.0-hybrid, gene11653-v1.0-hybrid, gene00926-v1.0-hybrid, gene23195-v1.0-hybrid, gene14830-v1.0-hybrid, gene13083-v1.0-hybrid, gene11046-v1.0-hybrid, gene17453-v1.0-hybrid, gene15439-v1.0-hybrid, gene09183-v1.0-hybrid,
gene28719-v1.0-hybrid, gene28358-v1.0-hybrid, gene03490-v1.0-hybrid, gene35047-v1.0-hybrid, gene34862-v1.0-hybrid, gene00262-v1.0-hybrid, gene28023-v1.0-hybrid, gene08850-v1.0-hybrid, gene16328-v1.0-hybrid, gene27344-v1.0-hybrid, gene08459-v1.0-hybrid, gene24026-v1.0-hybrid, gene24221-v1.0-hybrid, gene34753-v1.0-hybrid, gene08655-v1.0-hybrid, gene30848-v1.0-hybrid, gene01584-v1.0-hybrid, gene06115-v1.0-hybrid, gene20844-v1.0-hybrid, gene18134-v1.0-hybrid, gene31469-v1.0-hybrid, gene28773-v1.0-hybrid, gene12619-v1.0-hybrid, gene06637-v1.0-hybrid, gene28432-v1.0-hybrid,
gene30488-v1.0-hybrid, gene00439-v1.0-hybrid, gene29782-v1.0-hybrid, gene22973-v1.0-hybrid, gene00816-v1.0-hybrid, gene18384-v1.0-hybrid, gene28553-v1.0-hybrid, gene06045-v1.0-hybrid, gene10397-v1.0-hybrid, gene10467-v1.0-hybrid, gene33835-v1.0-hybrid, gene18836-v1.0-hybrid, gene02616-v1.0-hybrid, gene08283-v1.0-hybrid, gene21225-v1.0-hybrid, gene15751-v1.0-hybrid, gene15023-v1.0-hybrid, gene32653-v1.0-hybrid, gene30464-v1.0-hybrid, gene21004-v1.0-hybrid, gene18223-v1.0-hybrid, gene15962-v1.0-hybrid, gene01350-v1.0-hybrid, gene07452-v1.0-hybrid, gene34526-v1.0-hybrid,
gene24122-v1.0-hybrid, gene08149-v1.0-hybrid, gene31666-v1.0-hybrid, gene10648-v1.0-hybrid, gene30953-v1.0-hybrid, gene27107-v1.0-hybrid, gene28770-v1.0-hybrid, gene25281-v1.0-hybrid, gene13701-v1.0-hybrid, gene30339-v1.0-hybrid, gene10049-v1.0-hybrid, gene07402-v1.0-hybrid, gene28536-v1.0-hybrid, gene16644-v1.0-hybrid, gene31369-v1.0-hybrid, gene01853-v1.0-hybrid, gene12061-v1.0-hybrid, gene10888-v1.0-hybrid, gene06457-v1.0-hybrid, gene15282-v1.0-hybrid, gene34512-v1.0-hybrid, gene24864-v1.0-hybrid, gene35110-v1.0-hybrid, gene32023-v1.0-hybrid, gene15452-v1.0-hybrid,
gene13574-v1.0-hybrid, gene22127-v1.0-hybrid, gene10995-v1.0-hybrid, gene32508-v1.0-hybrid, gene31285-v1.0-hybrid, gene05216-v1.0-hybrid, gene14486-v1.0-hybrid, gene26782-v1.0-hybrid, gene12668-v1.0-hybrid, gene15474-v1.0-hybrid, gene17841-v1.0-hybrid, gene00728-v1.0-hybrid, gene17672-v1.0-hybrid, gene20252-v1.0-hybrid, gene24443-v1.0-hybrid, gene15628-v1.0-hybrid, gene03774-v1.0-hybrid, gene15733-v1.0-hybrid, gene20761-v1.0-hybrid, gene19655-v1.0-hybrid, gene15359-v1.0-hybrid, gene12614-v1.0-hybrid, gene29174-v1.0-hybrid, gene09855-v1.0-hybrid, gene20289-v1.0-hybrid,
gene09537-v1.0-hybrid, gene14350-v1.0-hybrid, gene00093-v1.0-hybrid, gene13260-v1.0-hybrid, gene29157-v1.0-hybrid, gene10241-v1.0-hybrid, gene29356-v1.0-hybrid, gene15994-v1.0-hybrid, gene04568-v1.0-hybrid, gene31292-v1.0-hybrid, gene05595-v1.0-hybrid, gene06724-v1.0-hybrid, gene10307-v1.0-hybrid, gene20046-v1.0-hybrid, gene27465-v1.0-hybrid, gene02001-v1.0-hybrid, gene09154-v1.0-hybrid, gene01141-v1.0-hybrid, gene30648-v1.0-hybrid, gene13950-v1.0-hybrid, gene27758-v1.0-hybrid, gene30633-v1.0-hybrid, gene06565-v1.0-hybrid, gene14797-v1.0-hybrid, gene25163-v1.0-hybrid,
gene24049-v1.0-hybrid, gene13360-v1.0-hybrid, gene24614-v1.0-hybrid, gene11725-v1.0-hybrid, gene28533-v1.0-hybrid, gene11307-v1.0-hybrid, gene28271-v1.0-hybrid, gene10634-v1.0-hybrid, gene26747-v1.0-hybrid, gene11984-v1.0-hybrid, gene34732-v1.0-hybrid, gene16546-v1.0-hybrid, gene26769-v1.0-hybrid, gene17604-v1.0-hybrid, gene04166-v1.0-hybrid, gene19940-v1.0-hybrid, gene11286-v1.0-hybrid, gene02508-v1.0-hybrid, gene27360-v1.0-hybrid, gene31145-v1.0-hybrid, gene24592-v1.0-hybrid, gene30673-v1.0-hybrid, gene18451-v1.0-hybrid, gene19493-v1.0-hybrid, gene34064-v1.0-hybrid,
gene19674-v1.0-hybrid, gene14321-v1.0-hybrid, gene19755-v1.0-hybrid, gene10315-v1.0-hybrid, gene25863-v1.0-hybrid, gene03188-v1.0-hybrid, gene17014-v1.0-hybrid, gene26251-v1.0-hybrid, gene09219-v1.0-hybrid, gene13192-v1.0-hybrid, gene11987-v1.0-hybrid, gene34540-v1.0-hybrid, gene30976-v1.0-hybrid, gene34145-v1.0-hybrid, gene25204-v1.0-hybrid, gene13165-v1.0-hybrid, gene15597-v1.0-hybrid, gene18044-v1.0-hybrid, gene03081-v1.0-hybrid, gene16755-v1.0-hybrid, gene23744-v1.0-hybrid, gene13311-v1.0-hybrid, gene14432-v1.0-hybrid, gene31455-v1.0-hybrid, gene25542-v1.0-hybrid,
gene25577-v1.0-hybrid, gene21932-v1.0-hybrid, gene11302-v1.0-hybrid, gene31781-v1.0-hybrid, gene09049-v1.0-hybrid, gene17844-v1.0-hybrid, gene28336-v1.0-hybrid, gene14191-v1.0-hybrid, gene15423-v1.0-hybrid, gene09194-v1.0-hybrid, gene20974-v1.0-hybrid, gene22014-v1.0-hybrid, gene07854-v1.0-hybrid, gene08006-v1.0-hybrid, gene13640-v1.0-hybrid, gene23920-v1.0-hybrid, gene06877-v1.0-hybrid, gene27190-v1.0-hybrid, gene21187-v1.0-hybrid, gene03271-v1.0-hybrid, gene19849-v1.0-hybrid, gene25304-v1.0-hybrid, gene16654-v1.0-hybrid, gene09204-v1.0-hybrid, gene01303-v1.0-hybrid,
gene16077-v1.0-hybrid, gene34669-v1.0-hybrid, gene00824-v1.0-hybrid, gene04366-v1.0-hybrid, gene20033-v1.0-hybrid, gene04367-v1.0-hybrid, gene01680-v1.0-hybrid, gene23843-v1.0-hybrid, gene17758-v1.0-hybrid, gene27212-v1.0-hybrid, gene02222-v1.0-hybrid, gene24911-v1.0-hybrid, gene15128-v1.0-hybrid, gene20704-v1.0-hybrid, gene13966-v1.0-hybrid, gene21254-v1.0-hybrid, gene20240-v1.0-hybrid, gene17031-v1.0-hybrid, gene22572-v1.0-hybrid, gene01540-v1.0-hybrid, gene24821-v1.0-hybrid, gene08415-v1.0-hybrid, gene28424-v1.0-hybrid, gene05867-v1.0-hybrid, gene16816-v1.0-hybrid,
gene21375-v1.0-hybrid, gene13776-v1.0-hybrid, gene14763-v1.0-hybrid, gene16175-v1.0-hybrid, gene08663-v1.0-hybrid, gene03963-v1.0-hybrid, gene32484-v1.0-hybrid, gene09561-v1.0-hybrid, gene24745-v1.0-hybrid, gene12880-v1.0-hybrid, gene07918-v1.0-hybrid, gene18501-v1.0-hybrid, gene00838-v1.0-hybrid, gene09999-v1.0-hybrid, gene15759-v1.0-hybrid, gene26960-v1.0-hybrid, gene34721-v1.0-hybrid, gene13397-v1.0-hybrid, gene17583-v1.0-hybrid, gene28933-v1.0-hybrid, gene04486-v1.0-hybrid, gene30150-v1.0-hybrid, gene03554-v1.0-hybrid, gene05257-v1.0-hybrid, gene29022-v1.0-hybrid,
gene13778-v1.0-hybrid, gene15028-v1.0-hybrid, gene31018-v1.0-hybrid, gene10933-v1.0-hybrid, gene07362-v1.0-hybrid, gene09103-v1.0-hybrid, gene28209-v1.0-hybrid, gene13916-v1.0-hybrid, gene17246-v1.0-hybrid, gene31718-v1.0-hybrid, gene18131-v1.0-hybrid, gene08654-v1.0-hybrid, gene23759-v1.0-hybrid, gene01353-v1.0-hybrid, gene01713-v1.0-hybrid, gene24607-v1.0-hybrid, gene15150-v1.0-hybrid, gene15422-v1.0-hybrid, gene16159-v1.0-hybrid, gene22232-v1.0-hybrid, gene09443-v1.0-hybrid, gene11754-v1.0-hybrid, gene32107-v1.0-hybrid, gene05603-v1.0-hybrid, gene02642-v1.0-hybrid,
gene30958-v1.0-hybrid, gene00889-v1.0-hybrid, gene34530-v1.0-hybrid, gene33978-v1.0-hybrid, gene26254-v1.0-hybrid, gene05848-v1.0-hybrid, gene03726-v1.0-hybrid, gene29394-v1.0-hybrid, gene31873-v1.0-hybrid, gene20182-v1.0-hybrid, gene22218-v1.0-hybrid, gene23942-v1.0-hybrid, gene20949-v1.0-hybrid, gene27752-v1.0-hybrid, gene11626-v1.0-hybrid, gene34870-v1.0-hybrid, gene29664-v1.0-hybrid, gene28808-v1.0-hybrid, gene26914-v1.0-hybrid, gene30192-v1.0-hybrid, gene24940-v1.0-hybrid, gene11334-v1.0-hybrid, gene01638-v1.0-hybrid, gene19401-v1.0-hybrid, gene29898-v1.0-hybrid,
gene12093-v1.0-hybrid, gene28647-v1.0-hybrid, gene10616-v1.0-hybrid, gene13487-v1.0-hybrid, gene29365-v1.0-hybrid, gene07714-v1.0-hybrid, gene29352-v1.0-hybrid, gene14121-v1.0-hybrid, gene04845-v1.0-hybrid, gene00719-v1.0-hybrid, gene34415-v1.0-hybrid, gene30894-v1.0-hybrid, gene34309-v1.0-hybrid, gene34860-v1.0-hybrid, gene21948-v1.0-hybrid, gene21072-v1.0-hybrid, gene31058-v1.0-hybrid, gene26749-v1.0-hybrid, gene27091-v1.0-hybrid, gene12346-v1.0-hybrid, gene29981-v1.0-hybrid, gene29971-v1.0-hybrid, gene29018-v1.0-hybrid, gene34872-v1.0-hybrid, gene14560-v1.0-hybrid,
gene08998-v1.0-hybrid, gene34210-v1.0-hybrid, gene08126-v1.0-hybrid, gene28071-v1.0-hybrid, gene19926-v1.0-hybrid, gene01204-v1.0-hybrid, gene24513-v1.0-hybrid, gene15399-v1.0-hybrid, gene12637-v1.0-hybrid, gene01502-v1.0-hybrid, gene25909-v1.0-hybrid, gene24274-v1.0-hybrid, gene16085-v1.0-hybrid, gene19855-v1.0-hybrid, gene15761-v1.0-hybrid, gene31165-v1.0-hybrid, gene00247-v1.0-hybrid, gene27114-v1.0-hybrid, gene32187-v1.0-hybrid, gene23946-v1.0-hybrid, gene13485-v1.0-hybrid, gene02043-v1.0-hybrid, gene31812-v1.0-hybrid, gene05956-v1.0-hybrid, gene17140-v1.0-hybrid,
gene09480-v1.0-hybrid, gene14199-v1.0-hybrid, gene32063-v1.0-hybrid, gene22050-v1.0-hybrid, gene29254-v1.0-hybrid, gene30617-v1.0-hybrid, gene05884-v1.0-hybrid, gene26665-v1.0-hybrid, gene14442-v1.0-hybrid, gene21300-v1.0-hybrid, gene07377-v1.0-hybrid, gene08199-v1.0-hybrid, gene11797-v1.0-hybrid, gene06452-v1.0-hybrid, gene09820-v1.0-hybrid, gene03689-v1.0-hybrid, gene06744-v1.0-hybrid, gene32046-v1.0-hybrid, gene16342-v1.0-hybrid, gene28290-v1.0-hybrid, gene21221-v1.0-hybrid, gene05805-v1.0-hybrid, gene26084-v1.0-hybrid, gene17082-v1.0-hybrid, gene24599-v1.0-hybrid,
gene13479-v1.0-hybrid, gene26302-v1.0-hybrid, gene10138-v1.0-hybrid, gene25548-v1.0-hybrid, gene00848-v1.0-hybrid, gene23313-v1.0-hybrid, gene31870-v1.0-hybrid, gene34485-v1.0-hybrid, gene18521-v1.0-hybrid, gene00338-v1.0-hybrid, gene23743-v1.0-hybrid, gene27999-v1.0-hybrid, gene03647-v1.0-hybrid, gene01982-v1.0-hybrid, gene28777-v1.0-hybrid, gene23257-v1.0-hybrid, gene12317-v1.0-hybrid, gene25709-v1.0-hybrid, gene31234-v1.0-hybrid, gene24982-v1.0-hybrid, gene06890-v1.0-hybrid, gene26444-v1.0-hybrid, gene19627-v1.0-hybrid, gene04215-v1.0-hybrid, gene01340-v1.0-hybrid,
gene03979-v1.0-hybrid, gene27619-v1.0-hybrid, gene13752-v1.0-hybrid, gene20906-v1.0-hybrid, gene20072-v1.0-hybrid, gene28296-v1.0-hybrid, gene02705-v1.0-hybrid, gene14619-v1.0-hybrid, gene15646-v1.0-hybrid, gene08650-v1.0-hybrid, gene27706-v1.0-hybrid, gene28207-v1.0-hybrid, gene26345-v1.0-hybrid, gene29414-v1.0-hybrid, gene17455-v1.0-hybrid, gene25757-v1.0-hybrid, gene30314-v1.0-hybrid, gene32463-v1.0-hybrid, gene25486-v1.0-hybrid, gene20731-v1.0-hybrid, gene10483-v1.0-hybrid, gene18652-v1.0-hybrid, gene34602-v1.0-hybrid, gene22325-v1.0-hybrid, gene23404-v1.0-hybrid,
gene01270-v1.0-hybrid, gene32692-v1.0-hybrid, gene23903-v1.0-hybrid, gene16830-v1.0-hybrid, gene15172-v1.0-hybrid, gene29209-v1.0-hybrid, gene02071-v1.0-hybrid, gene14894-v1.0-hybrid, gene34160-v1.0-hybrid, gene34648-v1.0-hybrid, gene32537-v1.0-hybrid, gene25200-v1.0-hybrid, gene20323-v1.0-hybrid, gene04186-v1.0-hybrid
